Lipoprotein biosynthesis (diacylglyceryl transfer) in Streptomyces hainanensis

Class: Protein modification. Proteins placed by automatic annotation (unreviewed entries).

Member: phosphatidylglycerol--prolipoprotein diacylglyceryl transferase (EC 2.5.1.145). Genes: lgt (E1283_19805, A0A4R4TCB5)
  L-cysteinyl-[prolipoprotein] + a 1,2-diacyl-sn-glycero-3-phospho-(1'-sn-glycerol) = an S-1,2-diacyl-sn-glyceryl-L-cysteinyl-[prolipoprotein] + sn-glycerol 1-phosphate + H(+) [RHEA:56712]
